# Neuroactive ligand-receptor interaction - Trichechus manatus latirostris (Florida manatee)
KEGG pathway tmu04080
Organism: Trichechus manatus latirostris (Florida manatee) (Eukaryotes > Animals > Mammals > other Eutheria)
Projected from a reference pathway through KEGG orthologs, so not all of it need apply to this organism.
Class: Environmental Information Processing > Signaling molecules and interaction

## Interactions and regulation (reference wiring, genes placed by orthology)
  Key: -> activation, -| inhibition, => induced expression, =| repressed expression, --- binding, -+- dissociation, ..> indirect effect, -/- lost interaction, ... state change.
  Acetylcholine -> CHRM1 group (CHRM1, CHRM2, CHRM3, CHRM4, CHRM5)
  L-Adrenaline/L-Noradrenaline -> ADRA1A group (ADRA1A, ADRA1B, ADRA1D, ADRA2A, ADRA2B, ADRB1, ADRB2, ADRB3)
  Dopamine -> DRD1 group (DRD1, DRD2, DRD3, DRD4, DRD5)
  GHRL -> GHSR
  KISS1 -> KISS1R
  POMC -> MC2R/MC3R/MC4R
  PRSS2 group (PRSS2, F2, PLG, 101342267 [PRSS1_2_3], 101342773 [PRSS1_2_3], 101343023 [PRSS1_2_3], 101343274 [PRSS1_2_3]) -> F2R group (F2R, F2RL1, F2RL2, F2RL3)
  UTS2/UTS2B -> UTS2R
  AVP -> AVPR1A/AVPR1B/AVPR2
  Anandamide/2-Arachidonoylglycerol -> CNR1/CNR2
  2-Acetyl-1-alkyl-sn-glycero-3-phosphocholine -> PTAFR
  ADM/IAPP/101356272 [CALC] -> CALCR/CALCRL
  CRH/UCN/UCN3 -> CRHR1/CRHR2
  Calcitonin -> CALCR/CALCRL
  LYPD6/LYPD6B/LYNX1 -> CHRNA1 group (CHRNA1, CHRNA2, CHRNA3, CHRNA4, CHRNA5, CHRNA6, CHRNA9, CHRNA10, CHRNB1, CHRNB2, CHRNB3, CHRNB4, CHRND, CHRNE, CHRNG, 101347897 [CHRNA7])
  N-Acetylaspartylglutamate -> GRIN1 group (GRIN1, GRIN2A, GRIN2B, GRIN2C, GRIN2D, GRIN3A, GRIN3B)
  4-Aminobutanoate -> GABRA1 group (GABRA1, GABRA6, GABRA2, GABRA5, GABRA4, GABRA3, GABRB2, GABRB3, GABRB1, GABRD, GABRE, GABRG1, GABRG3, GABRG2, GABRP, GABRR2, GABRR1, GABRQ)
  Acetylcholine -> CHRNA1 group
  Serotonin -> HTR1E group (HTR1E, HTR1F, HTR1B, HTR1A, HTR1D, HTR2B, HTR2C, HTR2A, HTR4, HTR5A, HTR6, HTR7)
  Histamine -> HRH1 group (HRH1, HRH2, HRH3, HRH4)
  Tyramine/Tryptamine/Octopamine -> TAAR5 group (TAAR5, 101348501 [TAAR], 101351811 [TAAR], 101352068 [TAAR], 101352323 [TAAR], 101353100 [TAAR], 101353354 [TAAR], 101353447 [TAAR], 101353607 [TAAR], 101353702 [TAAR], 101353865 [TAAR], 111819923 [TAAR])
  MLN -> MLNR
  NMU -> NMUR1/NMUR2
  NPFF/NPVF -> NPFFR1/NPFFR2
  PRLH -> PRLHR
  GNRH1 -> GNRHR
  TRH -> TRHR/101347341 [TRHR]
  GIP -> GIPR
  GCG -> GCGR
  GCG -> GLP1R/GLP2R
  ATP/UTP/ADP -> P2RX1 group (P2RX1, P2RX2, P2RX3, P2RX5, P2RX6, 111821041 [P2RX4])
  L-Glutamate -> GRIA1 group (GRIA1, GRIA2, GRIA3, GRIA4, GRIK2, GRIK3, GRIK4, GRIK5, GRID1, GRID2, GRIN1, GRIN2A, GRIN2B, GRIN2C, GRIN2D, GRIN3A, GRIN3B)
  L-Aspartate -> GRIA1 group
  L-Cysteate -> GRIA1 group
  L-Homocysteic acid -> GRIA1 group
  AGT -> AGTR1/AGTR2
  NPY/PYY/PPY -> NPY1R group (NPY1R, NPY2R, NPY5R, GPR83, 101361037 [NPY6R])
  NPS -> NPSR1
  FSHB/CGA -> FSHR
  LHB/CGA -> LHCGR
  TSHB/CGA -> TSHR
  GPHA2/GPHB5 -> TSHR
  Melatonin -> MTNR1A/MTNR1B/GPR50
  1-Acyl-sn-glycerol 3-phosphate -> LPAR4 group (LPAR4, LPAR1, LPAR2, LPAR3)
  GHRH -> GHRHR
  PTH/PTH2 -> PTH1R/PTH2R
  ADCYAP1 -> ADCYAP1R1
  Glycine -> GLRA1 group (GLRA1, GLRA2, GLRA3, GLRB)
  beta-Alanine -> GLRA1 group
  Taurine -> GLRA1 group
  N-Arachidonyldopamine -> TRPV1
  NMB/GRP -> NMBR/GRPR/BRS3
  KNG1 -> BDKRB1/BDKRB2
  C3 -> C3AR1
  Bombesin -> NMBR/GRPR/BRS3
  NTS -> NTSR1/NTSR2
  POMC group (POMC, PENK, PDYN, PNOC) -> OPRD1 group (OPRD1, OPRK1, OPRM1, OPRL1)
  Morphine -> OPRD1 group
  Endomorphin-1/Endomorphin-2 -> OPRD1 group
  Prostaglandin D2 -> PTGDR
  Prostaglandin E2 -> PTGER1 group (PTGER1, PTGER2, PTGER3, PTGER4)
  Sphingosine 1-phosphate/Sphinganine 1-phosphate -> S1PR1 group (S1PR1, S1PR3, S1PR2, S1PR4, S1PR5)
  Leukotriene B4 -> LTB4R/LTB4R2
  VIP -> VIPR1/VIPR2
  N-Oleoyldopamine -> TRPV1
  Anandamide -> TRPV1
  Porphyrin -> TSPO
  Palmitoylethanolamide -> TRPV1
  C5 -> C5AR1
  CCK -> CCKAR/CCKBR
  Lipoxin A4 -> FPR1/101345385 [FPRL]
  OXT -> OXTR
  SST/CORT -> SSTR1 group (SSTR1, SSTR2, SSTR3, SSTR4, SSTR5)
  HCRT -> HCRTR1/HCRTR2
  Prostaglandin F2alpha -> PTGFR
  Prostaglandin I2 -> PTGIR
  Thromboxane A2 -> TBXA2R
  AGT -> MAS1
  INSL3/INSL5/101355426 [RLN1_2] -> RXFP1 group (RXFP1, RXFP2, RXFP3, RXFP4)
  L-Glutamate/L-Aspartate/L-Cysteate -> GRM1 group (GRM1, GRM2, GRM3, GRM4, GRM5, GRM6, GRM7, GRM8)
  101353229 [GH] -> GHR
  Cortisol -> NR3C1
  Triiodothyronine/Thyroxine -> THRA/THRB
  EDN1/EDN2/EDN3 -> EDNRA/EDNRB
  GAL -> GALR1/GALR3
  SPX -> GALR1/GALR3
  TAC1/TAC4 -> TACR1
  TAC1 -> TACR2
  TAC3 -> TACR3
  Adenosine -> ADORA1 group (ADORA1, ADORA2A, ADORA2B, 111821252 [ADORA3])
  ATP/UTP/ADP -> P2RY2 group (P2RY2, P2RY1, P2RY4, P2RY6, LPAR6, P2RY10, LPAR4, P2RY14, P2RY8, P2RY13, 101348104 [P2RY2], 101353492 [P2RY10])
  Leukotriene C4/Leukotriene D4/Leukotriene E4 -> CYSLTR1/CYSLTR2
  4-Aminobutanoate -> GABBR1/GABBR2/GPR156
  LEP -> LEPR
  PRL -> PRLR
  Progesterone -> PGRMC1/PGRMC2
  Progesterone -> PAQR9
  Progesterone -> PGRMC1/PGRMC2

## Genes
  PRSS2 (101342021): trypsin-2 [K01312; EC 3.4.21.4]
  101342267: trypsin-like [K01312; EC 3.4.21.4]
  101342773: trypsin-like [K01312; EC 3.4.21.4]
  101343023: LOW QUALITY PROTEIN: trypsin-like [K01312; EC 3.4.21.4]
  101343274: cationic trypsin-like [K01312; EC 3.4.21.4]
  F2 (101347713): coagulation factor II (thrombin) [K01313; EC 3.4.21.5]
  PLG (101342891): plasminogen [K01315; EC 3.4.21.7]
  KNG1 (101352995): kininogen [K03898]
  F2R (101358047): proteinase-activated receptor 1 [K03914]
  BDKRB1 (101346224): B1 bradykinin receptor [K03915]
  BDKRB2 (101347252): B2 bradykinin receptor [K03916]
  C3 (101350977): complement C3 [K03990]
  C5 (101350370): complement component 5 [K03994]
  C3AR1 (101346693): C3a anaphylatoxin chemotactic receptor [K04009]
  C5AR1 (101348527): C5a anaphylatoxin chemotactic receptor 1 [K04010]
  CHRM1 (101360696): muscarinic acetylcholine receptor M1 [K04129]
  CHRM2 (101349646): muscarinic acetylcholine receptor M2 [K04130]
  CHRM3 (101349109): muscarinic acetylcholine receptor M3 [K04131]
  CHRM4 (101345157): muscarinic acetylcholine receptor M4 [K04132]
  CHRM5 (101361367): muscarinic acetylcholine receptor M5 [K04133]
  ADRA1A (101353836): alpha-1A adrenergic receptor isoform X1 [K04135]
  ADRA1B (101344094): alpha-1B adrenergic receptor [K04136]
  ADRA1D (101359042): alpha-1D adrenergic receptor [K04137]
  ADRA2A (101343943): alpha-2A adrenergic receptor [K04138]
  ADRA2B (101346183): alpha-2B adrenergic receptor [K04139]
  ADRB1 (101347074): beta-1 adrenergic receptor [K04141]
  ADRB2 (101343539): beta-2 adrenergic receptor [K04142]
  ADRB3 (101347777): beta-3 adrenergic receptor [K04143]
  DRD1 (101349260): D(1A) dopamine receptor [K04144]
  DRD2 (101349901): D(2) dopamine receptor isoform X1 [K04145]
  DRD3 (101353801): D(3) dopamine receptor isoform X1 [K04146]
  DRD4 (101352591): D(4) dopamine receptor [K04147]
  HRH1 (101354621): histamine H1 receptor [K04149]
  HRH2 (101348741): histamine H2 receptor [K04150]
  HRH3 (101358201): histamine H3 receptor [K04151]
  HRH4 (101357841): histamine H4 receptor isoform X1 [K04152]
  HTR1E (101345252): 5-hydroxytryptamine receptor 1E [K04153]
  HTR1F (101351302): 5-hydroxytryptamine receptor 1F [K04153]
  HTR1B (101354311): 5-hydroxytryptamine receptor 1B [K04153]
  HTR1A (101354328): 5-hydroxytryptamine receptor 1A [K04153]
  HTR1D (101360144): 5-hydroxytryptamine receptor 1D [K04153]
  HTR2B (101356432): 5-hydroxytryptamine receptor 2B [K04157]
  HTR2C (101356886): 5-hydroxytryptamine receptor 2C isoform X1 [K04157]
  HTR2A (101357713): 5-hydroxytryptamine receptor 2A [K04157]
  HTR4 (101344063): 5-hydroxytryptamine receptor 4 isoform X1 [K04160]
  HTR5A (101341814): 5-hydroxytryptamine receptor 5A [K04161]
  HTR6 (101347592): 5-hydroxytryptamine receptor 6 [K04162]
  HTR7 (101359419): 5-hydroxytryptamine receptor 7 [K04163]
  AGTR1 (101346145): type-1 angiotensin II receptor [K04166]
  AGTR2 (101358504): type-2 angiotensin II receptor [K04167]
  NMBR (101341030): neuromedin-B receptor [K04168]
  GRPR (101341356): gastrin-releasing peptide receptor [K04169]
  BRS3 (101355024): bombesin receptor subtype-3 [K04170]
  FPR1 (101345132): fMet-Leu-Phe receptor [K04172]
  101345385: LOW QUALITY PROTEIN: N-formyl peptide receptor 2 [K04173]
  APLNR (101356927): apelin receptor [K04174]
  CCKAR (101359096): cholecystokinin receptor type A [K04194]
  CCKBR (101351456): gastrin\/cholecystokinin type B receptor isoform X1 [K04195]
  EDNRA (101350566): endothelin-1 receptor isoform X1 [K04197]
  EDNRB (101355579): endothelin receptor type B isoform X2 [K04198]
  MC2R (101345427): adrenocorticotropic hormone receptor [K04200]
  MC3R (101352425): melanocortin receptor 3 [K04201]
  MC4R (101345462): melanocortin receptor 4 [K04202]
  NPY1R (101342427): neuropeptide Y receptor type 1 [K04204]
  NPY2R (101340460): neuropeptide Y receptor type 2 [K04205]
  NPY5R (101342689): neuropeptide Y receptor type 5 [K04207]
  101361037: LOW QUALITY PROTEIN: putative neuropeptide Y receptor type 6 [K04208]
  GPR83 (101343632): probable G-protein coupled receptor 83 isoform X1 [K04210]
  NTSR1 (101345423): neurotensin receptor type 1 [K04211]
  NTSR2 (101358653): LOW QUALITY PROTEIN: neurotensin receptor type 2 [K04212]
  OPRD1 (101354257): delta-type opioid receptor [K04213]
  OPRK1 (101347159): kappa-type opioid receptor [K04214]
  OPRM1 (101348903): mu-type opioid receptor isoform X2 [K04215]
  OPRL1 (101357344): nociceptin receptor isoform X1 [K04216]
  SSTR1 (101351233): somatostatin receptor type 1 [K04217]
  SSTR2 (101343080): somatostatin receptor type 2 [K04218]
  SSTR3 (101355179): somatostatin receptor type 3 [K04219]
  SSTR4 (101353653): LOW QUALITY PROTEIN: somatostatin receptor type 4 [K04220]
  SSTR5 (101343584): somatostatin receptor type 5 [K04221]
  TACR1 (101351290): substance-P receptor [K04222]
  TACR2 (101358264): substance-K receptor [K04223]
  TACR3 (101361528): neuromedin-K receptor [K04224]
  AVPR1A (101347355): vasopressin V1a receptor [K04226]
  AVPR1B (101345702): vasopressin V1b receptor [K04227]
  AVPR2 (101349004): vasopressin V2 receptor [K04228]
  OXTR (101345239): oxytocin receptor [K04229]
  GALR1 (101352572): galanin receptor type 1 [K04230]
  GALR3 (101344853): galanin receptor type 3 [K04232]
  F2RL1 (101357787): proteinase-activated receptor 2 [K04234]
  F2RL2 (101358572): proteinase-activated receptor 3 [K04235]
  F2RL3 (101354608): proteinase-activated receptor 4 [K04236]
  HCRTR1 (101340359): orexin receptor type 1 [K04238]
  HCRTR2 (101351711): orexin receptor type 2 [K04239]
  NPFFR1 (101355996): neuropeptide FF receptor 1 [K04240]
  UTS2R (101358476): urotensin-2 receptor [K04241]
  FSHR (101343555): follicle-stimulating hormone receptor isoform X1 [K04247]
  LHCGR (101354477): LOW QUALITY PROTEIN: lutropin-choriogonadotropic hormone receptor [K04248]
  TSHR (101342131): thyrotropin receptor isoform X1 [K04249]
  PTGER1 (101349678): prostaglandin E2 receptor EP1 subtype [K04258]
  PTGER2 (101353619): prostaglandin E2 receptor EP2 subtype isoform X1 [K04259]
  PTGER3 (101355049): prostaglandin E2 receptor EP3 subtype [K04260]
  PTGER4 (101346264): prostaglandin E2 receptor EP4 subtype [K04261]
  PTGFR (101341124): prostaglandin F2-alpha receptor [K04262]
  PTGIR (101361025): prostacyclin receptor [K04263]
  TBXA2R (101343093): thromboxane A2 receptor [K04264]
  ADORA1 (101358747): adenosine receptor A1 [K04265]
  ADORA2A (101346688): adenosine receptor A2a [K04266]
  ADORA2B (101358749): adenosine receptor A2b [K04267]
  111821252: adenosine receptor A3-like [K04268]
  101348104: P2Y purinoceptor 2-like [K04269]
  P2RY2 (101353254): P2Y purinoceptor 2 isoform X2 [K04269]
  P2RY1 (101361782): P2Y purinoceptor 1 [K04270]
  P2RY4 (101355448): P2Y purinoceptor 4 [K04271]
  P2RY6 (101352382): P2Y purinoceptor 6 [K04272]
  LPAR6 (101356213): lysophosphatidic acid receptor 6 [K04273]
  P2RY10 (101346143): putative P2Y purinoceptor 10 isoform X2 [K04274]
  101353492: putative P2Y purinoceptor 10 [K04274]
  LPAR4 (101346400): lysophosphatidic acid receptor 4 [K04275]
  CNR1 (101348138): cannabinoid receptor 1 isoform X1 [K04277]
  CNR2 (101355102): cannabinoid receptor 2 [K04278]
  PTAFR (101358669): platelet-activating factor receptor isoform X1 [K04279]
  GNRHR (101344406): gonadotropin-releasing hormone receptor isoform X1 [K04280]
  TRHR (101342720): thyrotropin-releasing hormone receptor [K04282]
  101347341: LOW QUALITY PROTEIN: thyrotropin-releasing hormone receptor-like [K04282]
  GHSR (101358863): growth hormone secretagogue receptor type 1 [K04284]
  MTNR1A (101342942): melatonin receptor type 1A [K04285]
  MTNR1B (101350227): LOW QUALITY PROTEIN: melatonin receptor type 1B [K04286]
  GPR50 (101359871): melatonin-related receptor [K04287]
  S1PR1 (101346522): sphingosine 1-phosphate receptor 1 [K04288]
  LPAR1 (101344103): lysophosphatidic acid receptor 1 [K04289]
  S1PR3 (101359833): sphingosine 1-phosphate receptor 3 [K04290]
  LPAR2 (101360086): lysophosphatidic acid receptor 2 [K04291]
  S1PR2 (101358936): sphingosine 1-phosphate receptor 2 [K04292]
  S1PR4 (101345635): LOW QUALITY PROTEIN: sphingosine 1-phosphate receptor 4 [K04293]
  LPAR3 (101346095): lysophosphatidic acid receptor 3 [K04294]
  S1PR5 (101355962): sphingosine 1-phosphate receptor 5 [K04295]
  LTB4R (101350181): leukotriene B4 receptor 1 [K04296]
  LTB4R2 (101349935): leukotriene B4 receptor 2 [K04297]
  P2RY14 (105756419): P2Y purinoceptor 14 [K04299]
  MAS1 (101343991): proto-oncogene Mas [K04303]
  RXFP1 (101360162): relaxin receptor 1 isoform X1 [K04306]
  RXFP2 (101351888): LOW QUALITY PROTEIN: relaxin receptor 2 [K04307]
  PRLHR (101353390): prolactin-releasing peptide receptor [K04314]
  MCHR1 (101347993): melanin-concentrating hormone receptor 1 isoform X1 [K04320]
  CYSLTR1 (101354268): cysteinyl leukotriene receptor 1 [K04322]
  CYSLTR2 (101349287): cysteinyl leukotriene receptor 2 [K04323]
  PTGDR (101353365): prostaglandin D2 receptor isoform X2 [K04332]
  CALCR (101351460): calcitonin receptor [K04576]
  CALCRL (101355728): calcitonin gene-related peptide type 1 receptor [K04577]
  CRHR1 (101340626): corticotropin-releasing factor receptor 1 isoform X1 [K04578]
  CRHR2 (101354427): corticotropin-releasing factor receptor 2 [K04579]
  GIPR (101342426): gastric inhibitory polypeptide receptor [K04580]
  GLP1R (101354433): glucagon-like peptide 1 receptor [K04581]
  GLP2R (101342242): glucagon-like peptide 2 receptor [K04582]
  GCGR (101342398): glucagon receptor [K04583]
  GHRHR (101347870): growth hormone-releasing hormone receptor [K04584]
  PTH1R (101342372): parathyroid hormone\/parathyroid hormone-related peptide receptor [K04585]
  PTH2R (101360327): parathyroid hormone 2 receptor [K04586]
  ADCYAP1R1 (101347453): pituitary adenylate cyclase-activating polypeptide type I receptor isoform X1 [K04587]
  SCTR (101361735): secretin receptor [K04588]
  VIPR1 (101353956): vasoactive intestinal polypeptide receptor 1 isoform X1 [K04589]
  VIPR2 (101349834): vasoactive intestinal polypeptide receptor 2 [K04590]
  GRM1 (101357087): metabotropic glutamate receptor 1 isoform X1 [K04603]
  GRM5 (101340926): metabotropic glutamate receptor 5 [K04604]
  GRM2 (101347798): metabotropic glutamate receptor 2 [K04605]
  GRM3 (101347015): metabotropic glutamate receptor 3 isoform X2 [K04606]
  GRM4 (101355156): metabotropic glutamate receptor 4 isoform X1 [K04607]
  GRM6 (101360965): LOW QUALITY PROTEIN: metabotropic glutamate receptor 6 [K04608]
  GRM7 (101343730): metabotropic glutamate receptor 7 isoform X1 [K04609]
  GRM8 (101356899): metabotropic glutamate receptor 8 [K04610]
  GABBR1 (101350753): gamma-aminobutyric acid type B receptor subunit 1 [K04615]
  GABBR2 (101360475): gamma-aminobutyric acid type B receptor subunit 2 [K04615]
  GPR156 (101348930): probable G-protein coupled receptor 156 isoform X1 [K04617]
  CHRNA1 (101360577): acetylcholine receptor subunit alpha [K04803]
  CHRNA2 (101343447): neuronal acetylcholine receptor subunit alpha-2 isoform X1 [K04804]
  CHRNA3 (101346694): neuronal acetylcholine receptor subunit alpha-3 [K04805]
  CHRNA4 (101342899): neuronal acetylcholine receptor subunit alpha-4 isoform X1 [K04806]
  CHRNA5 (101346952): neuronal acetylcholine receptor subunit alpha-5 [K04807]
  CHRNA6 (101352902): neuronal acetylcholine receptor subunit alpha-6 isoform X1 [K04808]
  101347897: neuronal acetylcholine receptor subunit alpha-7 [K04809]
  CHRNA9 (101354110): neuronal acetylcholine receptor subunit alpha-9 [K04810]
  CHRNA10 (101350321): neuronal acetylcholine receptor subunit alpha-10 [K04811]
  CHRNB1 (101355518): acetylcholine receptor subunit beta [K04812]
  CHRNB2 (101360281): neuronal acetylcholine receptor subunit beta-2 [K04813]
  CHRNB3 (101344144): neuronal acetylcholine receptor subunit beta-3 [K04814]
  CHRNB4 (101356262): neuronal acetylcholine receptor subunit beta-4 [K04815]
  CHRND (101353281): acetylcholine receptor subunit delta isoform X2 [K04816]
  CHRNE (101360754): acetylcholine receptor subunit epsilon [K04817]
  CHRNG (101352846): acetylcholine receptor subunit gamma isoform X1 [K04818]
  101348501: trace amine-associated receptor 7a-like [K05051]
  101351811: trace amine-associated receptor 1 [K05051]
  101352068: trace amine-associated receptor 2 [K05051]
  101352323: LOW QUALITY PROTEIN: trace amine-associated receptor 3-like [K05051]
  TAAR5 (101352836): LOW QUALITY PROTEIN: trace amine-associated receptor 5 [K05051]
  101353100: LOW QUALITY PROTEIN: trace amine-associated receptor 4-like [K05051]
  101353354: trace amine-associated receptor 8 [K05051]
  101353447: LOW QUALITY PROTEIN: trace amine-associated receptor 6 [K05051]
  101353607: LOW QUALITY PROTEIN: trace amine-associated receptor 8-like [K05051]
  101353702: LOW QUALITY PROTEIN: trace amine-associated receptor 9 [K05051]
  101353865: trace amine-associated receptor 7a-like [K05051]
  111819923: trace amine-associated receptor 4-like [K05051]
  NMUR1 (101358717): neuromedin-U receptor 1 [K05052]
  NMUR2 (101352762): neuromedin-U receptor 2 [K05053]
  MCHR2 (101347581): melanin-concentrating hormone receptor 2 [K05054]
  LEPR (101347718): leptin receptor isoform X1 [K05062]
  GHR (101353524): growth hormone receptor [K05080]
  PRLR (101347282): prolactin receptor [K05081]
  GABRA1 (101340427): gamma-aminobutyric acid receptor subunit alpha-1 [K05175]
  GABRA6 (101341047): gamma-aminobutyric acid receptor subunit alpha-6 [K05175]
  GABRA2 (101341127): gamma-aminobutyric acid receptor subunit alpha-2 isoform X2 [K05175]
  GABRA5 (101345696): gamma-aminobutyric acid receptor subunit alpha-5 [K05175]
  GABRA4 (101353118): gamma-aminobutyric acid receptor subunit alpha-4 isoform X1 [K05175]
  GABRA3 (101357014): gamma-aminobutyric acid receptor subunit alpha-3 [K05175]
  GABRB2 (101341299): gamma-aminobutyric acid receptor subunit beta-2 isoform X1 [K05181]
  GABRB3 (101345955): gamma-aminobutyric acid receptor subunit beta-3 isoform X1 [K05181]
  GABRB1 (101352857): gamma-aminobutyric acid receptor subunit beta-1 [K05181]
  GABRD (101350488): gamma-aminobutyric acid receptor subunit delta [K05184]
  GABRE (101358813): gamma-aminobutyric acid receptor subunit epsilon [K05185]
  GABRG1 (101340674): gamma-aminobutyric acid receptor subunit gamma-1 [K05186]
  GABRG3 (101345191): gamma-aminobutyric acid receptor subunit gamma-3 [K05186]
  GABRG2 (101361839): gamma-aminobutyric acid receptor subunit gamma-2 isoform X1 [K05186]
  GABRP (101356184): gamma-aminobutyric acid receptor subunit pi isoform X1 [K05189]
  GABRR2 (101349332): gamma-aminobutyric acid receptor subunit rho-2 [K05190]
  GABRR1 (101349588): gamma-aminobutyric acid receptor subunit rho-1 isoform X3 [K05190]
  GABRQ (101359083): gamma-aminobutyric acid receptor subunit theta [K05192]
  GLRA1 (101353025): glycine receptor subunit alpha-1 isoform X1 [K05193]
  GLRA2 (101345828): glycine receptor subunit alpha-2 isoform X2 [K05194]
  GLRA3 (101341960): glycine receptor subunit alpha-3 [K05195]
  GLRB (101358602): glycine receptor subunit beta [K05196]
  GRIA1 (101351830): glutamate receptor 1 isoform X1 [K05197]
  GRIA2 (101358855): glutamate receptor 2 isoform X1 [K05198]
  GRIA3 (101345464): glutamate receptor 3 isoform X1 [K05199]
  GRIA4 (101354195): glutamate receptor 4 [K05200]
  GRIK2 (101348335): glutamate receptor ionotropic, kainate 2 isoform X1 [K05202]
  GRIK3 (101340890): glutamate receptor ionotropic, kainate 3 [K05203]
  GRIK4 (101361210): glutamate receptor ionotropic, kainate 4 [K05204]
  GRIK5 (101360805): glutamate receptor ionotropic, kainate 5 [K05205]
  GRID1 (101341776): glutamate receptor ionotropic, delta-1 [K05206]
  GRID2 (101347463): glutamate receptor ionotropic, delta-2 isoform X1 [K05207]
  GRIN1 (101349517): glutamate receptor ionotropic, NMDA 1 isoform X1 [K05208]
  GRIN2A (101353799): glutamate receptor ionotropic, NMDA 2A isoform X1 [K05209]
  GRIN2B (101340402): glutamate receptor ionotropic, NMDA 2B [K05210]
  GRIN2C (101355341): glutamate receptor ionotropic, NMDA 2C [K05211]
  GRIN2D (101358510): glutamate receptor ionotropic, NMDA 2D [K05212]
  GRIN3A (101355075): glutamate receptor ionotropic, NMDA 3A [K05213]
  GRIN3B (101349451): LOW QUALITY PROTEIN: glutamate receptor ionotropic, NMDA 3B [K05214]
  P2RX1 (101354076): P2X purinoceptor 1 [K05215]
  P2RX2 (101358869): P2X purinoceptor 2 [K05216]
  P2RX3 (101357425): P2X purinoceptor 3 [K05217]
  111821041: P2X purinoceptor 4-like [K05218]
  P2RX5 (101344030): P2X purinoceptor 5 isoform X5 [K05219]
  P2RX6 (101350747): P2X purinoceptor 6 [K05221]
  TRPV1 (101344294): transient receptor potential cation channel subfamily V member 1 [K05222]
  NMB (101357263): neuromedin B [K05223]
  GRP (101353662): gastrin-releasing peptide [K05224]
  CCK (101353697): cholecystokinin [K05226]
  EDN3 (101361062): endothelin-3 [K05227]
  POMC (101350203): pro-opiomelanocortin [K05228]
  NPY (101360409): pro-neuropeptide Y [K05232]
  PYY (101353302): peptide YY [K05233]
  PPY (105756191): pancreatic polypeptide [K05234]
  NTS (101346101): neurotensin [K05235]
  SST (101351167): somatostatin [K05237]
  CORT (105756731): cortistatin [K05238]
  TAC1 (101358261): tachykinin 1 [K05239]
  TAC3 (101355873): tachykinin 3 [K05240]
  TAC4 (101353239): tachykinin 4 [K05241]
  AVP (101343800): arginine vasopressin [K05242]
  OXT (101356743): oxytocin-neurophysin 1 [K05243]
  GAL (101361032): galanin [K05244]
  HCRT (101354400): hypocretin (orexin) neuropeptide [K05246]
  NPFF (101347494): neuropeptide FF-amide peptide [K05247]
  UTS2 (101356577): urotensin 2 [K05248]
  NMU (101347444): neuromedin U [K05249]
  FSHB (101352587): follitropin subunit beta [K05250]
  TSHB (101342176): thyrotropin subunit beta [K05251]
  GNRH1 (101352729): progonadoliberin-1 [K05252]
  TRH (101360619): thyrotropin-releasing hormone [K05253]
  GHRL (101352828): ghrelin [K05254]
  CRH (101344702): corticoliberin [K05256]
  UCN3 (101360070): urocortin 2/3 [K05257]
  GIP (101354511): gastric inhibitory polypeptide [K05258]
  GCG (101340703): glucagon [K05259]
  GHRH (101343056): growth hormone-releasing hormone [K05260]
  PTH (101351908): parathyroid hormone [K05261]
  ADCYAP1 (101344270): pituitary adenylate cyclase-activating polypeptide [K05262]
  VIP (101350249): vasoactive intestinal peptide [K05264]
  MLN (101341966): motilin [K05265]
  MLNR (101349025): LOW QUALITY PROTEIN: motilin receptor [K05266]
  NPBWR1 (101352152): LOW QUALITY PROTEIN: neuropeptides B\/W receptor type 1 [K05268]
  PRLH (111822368): prolactin-releasing peptide [K05269]
  LEP (101357146): leptin [K05424]
  101353229: somatotropin [K05438]
  PRL (101346160): prolactin isoform X1 [K05439]
  THRA (101360413): thyroid hormone receptor alpha [K05547]
  TSPO (101344476): translocator protein [K05770]
  NR3C1 (101360425): glucocorticoid receptor isoform X2 [K05771]
  DRD5 (101357326): D(1B) dopamine receptor [K05840]
  IAPP (111819217): islet amyloid polypeptide [K08039]
  THRB (101358934): thyroid hormone receptor beta isoform X3 [K08362]
  KISS1R (101349961): LOW QUALITY PROTEIN: kiSS-1 receptor [K08374]
  NPFFR2 (101360433): neuropeptide FF receptor 2 [K08375]
  NPSR1 (101344155): neuropeptide S receptor isoform X1 [K08376]
  QRFPR (101358033): pyroglutamylated RFamide peptide receptor [K08378]
  P2RY8 (101358783): P2Y purinoceptor 8 [K08386]
  P2RY13 (105756418): P2Y purinoceptor 13 [K08388]
  RXFP3 (101350595): relaxin-3 receptor 1 [K08397]
  RXFP4 (101353198): relaxin-3 receptor 2 [K08398]
  LHB (101354944): LOW QUALITY PROTEIN: lutropin subunit beta [K08521]
  CGA (101345506): glycoprotein hormones alpha chain [K08522]
  AGT (101351576): angiotensinogen [K09821]
  101356272: calcitonin isoform X1 [K12332]
  ADM (101349497): adrenomedullin [K12333]
  PDYN (101361630): proenkephalin-B [K15840]
  EDN1 (101349561): endothelin-1 [K16366]
  EDN2 (101349351): endothelin-2 [K16367]
  PGRMC1 (101340726): membrane-associated progesterone receptor component 1 isoform X1 [K17278]
  PGRMC2 (101349166): membrane-associated progesterone receptor component 2 [K17278]
  PENK (101351840): proenkephalin-A [K18832]
  101355426: relaxin 1/2 [K21998]
  INSL3 (101352051): insulin-like 3 [K21999]
  INSL5 (101351720): insulin-like 5 [K22001]
  KISS1 (101361427): metastasis-suppressor KiSS-1 [K23140]
  UCN (101360673): urocortin [K23142]
  PTH2 (101352900): tuberoinfundibular peptide of 39 residues [K23143]
  UTS2B (101349357): urotensin-2B [K24267]
  LYPD6 (101348763): Ly-6/uPAR domain-containing protein 6 [K25367]
  LYPD6B (101348510): Ly-6/uPAR domain-containing protein 6B [K25368]
  LYNX1 (101353859): Ly-6/neurotoxin-like protein 1 [K25369]
  GPHA2 (101345735): glycoprotein hormone alpha-2 [K25483]
  GPHB5 (101349599): glycoprotein hormone beta-5 [K25484]
  NPS (111820254): neuropeptide S [K25691]
  NPVF (101340903): pro-FMRFamide-related neuropeptide VF [K25692]
  SPX (101357531): spexin [K25694]
  PNOC (101357312): prepronociceptin [K25696]
  PAQR9 (101340489): membrane progestin receptor epsilon [K26170]
  OGFR (101356936): opioid growth factor receptor [K27951]
  OGFRL1 (101359478): opioid growth factor receptor-like protein 1 isoform X2 [K27951]
  TSPO2 (101347089): translocator protein 2 [K28974]
